# Histidine metabolism - Sulfitobacter rhodophyticola
KEGG pathway srhd00340
Organism: Sulfitobacter rhodophyticola (Prokaryotes > Bacteria > Alphaproteobacteria > Sulfitobacter)
Projected from a reference pathway through KEGG orthologs, so not all of it need apply to this organism.
Only part of this genome's gene assignments is listed here.
Class: Metabolism > Amino acid metabolism

Reactions
  N-(5'-Phospho-D-1'-ribulosylformimino)-5-amino-1-(5''-phospho-D-ribosyl)-4-imidazolecarboxamide => D-erythro-1-(Imidazol-4-yl)glycerol 3-phosphate. N-(5'-Phospho-D-1'-ribulosylformimino)-5-amino-1-(5''-phospho-D-ribosyl)-4-imidazolecarboxamide + L-Glutamine <=> D-erythro-1-(Imidazol-4-yl)glycerol 3-phosphate + 1-(5'-Phosphoribosyl)-5-amino-4-imidazolecarboxamide + L-Glutamate (R04558, EC 4.3.2.10). Catalysed by imidazole glycerol-phosphate synthase subunit HisF: hisF (AB4X18_01735).
  L-Histidinol => L-Histidinal. L-Histidinol + NAD+ <=> L-Histidinal + NADH + H+ (R03012, EC 1.1.1.23). Catalysed by histidinol dehydrogenase: hisD (AB4X18_18370).
  L-Histidinal => L-Histidine. L-Histidinal + H2O + NAD+ <=> L-Histidine + NADH + H+ (R01163, EC 1.1.1.23). Catalysed by histidinol dehydrogenase: hisD.
  Urocanate => 4-Imidazolone-5-propanoate. 4-Imidazolone-5-propanoate <=> Urocanate + H2O (R02914, EC 4.2.1.49). Catalysed by urocanate hydratase: hutU (AB4X18_19825).
